Organism: Punica granatum
Source: MapMan bin assignment (PLAZA 5.0)

Exporter (1):
PGR031G1296

Apyrase (2):
PGR102G1658, PGR119G0307

Adenosine proton symporter (5):
PGR004G1012, PGR004G2463, PGR038G0005, PGR102G1933, PGR142G4402

Nucleoside hydrolase (1):
PGR004G1960

Adenine uptake transporter (4):
PGR044G0077, PGR044G1386, PGR031G0328, PGR044G0769

MapMan bin: Nucleotide metabolism > purines > extracellular ATP
Identifier: 6.1.6
Parent bin: Nucleotide metabolism > purines
Child terms with annotated genes: Nucleotide metabolism > purines > extracellular ATP > ATP exporter (ANT1) (1); Nucleotide metabolism > purines > extracellular ATP > apyrase (APY) (2); Nucleotide metabolism > purines > extracellular ATP > adenosine proton symporter (ENT3) (5); Nucleotide metabolism > purines > extracellular ATP > nucleoside hydrolase (NSH3) (1); Nucleotide metabolism > purines > extracellular ATP > adenine uptake transporter (AZG) (4)
